# External stimuli response > symbiont > lipid biosynthesis > glycerol-3-phosphate acyl transferase (RAM2)

Organism: Oropetium thomaeum
Source: MapMan bin assignment (PLAZA 5.0)

Genes assigned to this bin (2):
- Ot_Chr4_g07483
- Ot_Chr1_gn30685

Identifier: 26.10.3.2
Parent bin: External stimuli response > symbiont > lipid biosynthesis
